Integrin signaling - Tetrahymena thermophila
KEGG pathway tet04518
Organism: Tetrahymena thermophila (Eukaryotes > Protists > Alveolates > Ciliates)
Derived from the reference map by orthology, which does not show that the pathway is active here.

Interactions and regulation (reference wiring, genes placed by orthology):
- Key: -> activation, -| inhibition, => induced expression, =| repressed expression, --- binding, -+- dissociation, ..> indirect effect, -/- lost interaction, ... state change.
- TTHERM_000241599 [LIMS1_2] -> TTHERM_00190950 [ACTB_G1]
- TTHERM_00267910 [RAC1] -> TTHERM_00190950 [ACTB_G1] (indirect effect)

Genes:
- TTHERM_000241599: LIM domain protein [K23354]
- TTHERM_00190950: macronuclear actin [K05692]
- TTHERM_00267910: Ras-related C3 botulinum toxin substrate 1 (Rho family, small GTP-binding Rac1)-like protein [K04392]
- TTHERM_00579320: glycogen synthase kinase-3 [K03083; EC 2.7.11.26]
- TTHERM_00147600: phosphatidylinositol 3- and 4-kinase family protein [K07203; EC 2.7.11.1]
- TTHERM_00951960: phosphatidylinositol 3- and 4-kinase [K00922; EC 2.7.1.153]
